IMP biosynthesis via de novo pathway in Desulfocurvibacter africanus subsp. africanus str. Walvis Bay

Class: Purine metabolism. Proteins placed by automatic annotation (unreviewed entries).

Sub-pathway: N(1)-(5-phospho-D-ribosyl)glycinamide from 5-phospho-alpha-D-ribose 1-diphosphate
Step 1 of 2: amidophosphoribosyltransferase (EC 2.4.2.14). Genes: purF (Desaf_0111, F3YTU0)
  5-phospho-beta-D-ribosylamine + L-glutamate + diphosphate = 5-phospho-alpha-D-ribose 1-diphosphate + L-glutamine + H2O [RHEA:14905]
Step 2 of 2: phosphoribosylamine--glycine ligase (EC 6.3.4.13). Genes: purD (Desaf_0259, F3YU11)
  5-phospho-beta-D-ribosylamine + glycine + ATP = N(1)-(5-phospho-beta-D-ribosyl)glycinamide + ADP + phosphate + H(+) [RHEA:17453]

Sub-pathway: N(2)-formyl-N(1)-(5-phospho-D-ribosyl)glycinamide from N(1)-(5-phospho-D-ribosyl)glycinamide (10-formyl THF route)
Step 1 of 1: phosphoribosylglycinamide formyltransferase 1 (EC 2.1.2.2). Genes: purN (Desaf_1010, F3YWH2)
  N(1)-(5-phospho-beta-D-ribosyl)glycinamide + (6R)-10-formyltetrahydrofolate = N(2)-formyl-N(1)-(5-phospho-beta-D-ribosyl)glycinamide + (6S)-5,6,7,8-tetrahydrofolate + H(+) [RHEA:15053]

Sub-pathway: 5-amino-1-(5-phospho-D-ribosyl)imidazole from N(2)-formyl-N(1)-(5-phospho-D-ribosyl)glycinamide
Step 1 of 2: phosphoribosylformylglycinamidine synthase (EC 6.3.5.3). Genes: purL (Desaf_1763, F3Z1Z1)
  N(2)-formyl-N(1)-(5-phospho-beta-D-ribosyl)glycinamide + L-glutamine + ATP + H2O = 2-formamido-N(1)-(5-O-phospho-beta-D-ribosyl)acetamidine + L-glutamate + ADP + phosphate + H(+) [RHEA:17129]
Step 2 of 2: phosphoribosylformylglycinamidine cyclo-ligase (EC 6.3.3.1). Genes: purM (Desaf_3426, F3YWY8)
  2-formamido-N(1)-(5-O-phospho-beta-D-ribosyl)acetamidine + ATP = 5-amino-1-(5-phospho-beta-D-ribosyl)imidazole + ADP + phosphate + H(+) [RHEA:23032]

Sub-pathway: 5-amino-1-(5-phospho-D-ribosyl)imidazole-4-carboxylate from 5-amino-1-(5-phospho-D-ribosyl)imidazole (N5-CAIR route)
Step 2 of 2: 5-(carboxyamino)imidazole ribonucleotide mutase (EC 5.4.99.18). Genes: purE (Desaf_0257, F3YU09)
  5-carboxyamino-1-(5-phospho-D-ribosyl)imidazole + H(+) = 5-amino-1-(5-phospho-D-ribosyl)imidazole-4-carboxylate [RHEA:13193]

Sub-pathway: 5-amino-1-(5-phospho-D-ribosyl)imidazole-4-carboxamide from 5-amino-1-(5-phospho-D-ribosyl)imidazole-4-carboxylate
Step 1 of 2: phosphoribosylaminoimidazolesuccinocarboxamide synthase (EC 6.3.2.6). Genes: purC (Desaf_3204, F3Z3F7)
  5-amino-1-(5-phospho-D-ribosyl)imidazole-4-carboxylate + L-aspartate + ATP = (2S)-2-[5-amino-1-(5-phospho-beta-D-ribosyl)imidazole-4-carboxamido]succinate + ADP + phosphate + 2 H(+) [RHEA:22628]
Step 2 of 2: adenylosuccinate lyase (EC 4.3.2.2). Genes: Desaf_2420 (F3YYJ0)
  N(6)-(1,2-dicarboxyethyl)-AMP = fumarate + AMP [RHEA:16853]
  (2S)-2-[5-amino-1-(5-phospho-beta-D-ribosyl)imidazole-4-carboxamido]succinate = 5-amino-1-(5-phospho-beta-D-ribosyl)imidazole-4-carboxamide + fumarate [RHEA:23920]

Sub-pathway: formate from 10-formyl-5,6,7,8-tetrahydrofolate
Step 1 of 1: formyltetrahydrofolate deformylase (EC 3.5.1.10). Genes: purU (Desaf_3081, F3Z2X0)
  (6R)-10-formyltetrahydrofolate + H2O = (6S)-5,6,7,8-tetrahydrofolate + formate + H(+) [RHEA:19833]
